A KEGG organism pathway
Organism: Actinobacillus pleuropneumoniae L20 (serotype 5b) (Prokaryotes > Bacteria > other Gammaproteobacteria > Actinobacillus)
Projected from a reference pathway through KEGG orthologs, so not all of it need apply to this organism.

## Reactions
* 1-Hydroxymethylnaphthalene => 1-Naphthaldehyde. 1-Hydroxymethylnaphthalene + NAD+ <=> 1-Naphthaldehyde + NADH + H+ (R06917, EC 1.1.1.1). Catalysed by S-(hydroxymethyl)glutathione dehydrogenase / alcohol dehydrogenase: adhC (APL_1208); acetaldehyde dehydrogenase / alcohol dehydrogenase: adh2 (APL_1011); alcohol dehydrogenase, propanol-preferring: adhI (APL_1959).
* (2-Naphthyl)methanol => 2-Naphthaldehyde. (2-Naphthyl)methanol + NAD+ <=> 2-Naphthaldehyde + NADH + H+ (R06927, EC 1.1.1.1). Catalysed by S-(hydroxymethyl)glutathione dehydrogenase / alcohol dehydrogenase: adhC; acetaldehyde dehydrogenase / alcohol dehydrogenase: adh2; alcohol dehydrogenase, propanol-preferring: adhI.

This pathway is Naphthalene degradation - Actinobacillus pleuropneumoniae L20 (serotype 5b).
KEGG pathway apl00626
Class: Metabolism > Xenobiotics biodegradation and metabolism
